Adenosylcobalamin biosynthesis in Pseudobacillus wudalianchiensis

Class: Cofactor biosynthesis. Proteins placed by automatic annotation (unreviewed entries).

Sub-pathway: cob(II)yrinate a,c-diamide from sirohydrochlorin (anaerobic route)
Step 6 of 10: cobalt-precorrin-5B (C(1))-methyltransferase (EC 2.1.1.195). Genes: cbiD (A8F95_10990, A0A1B9AMZ3)
  Co-precorrin-5B + S-adenosyl-L-methionine = Co-precorrin-6A + S-adenosyl-L-homocysteine [RHEA:26285]
Step 10 of 10: cobyrinate a,c-diamide synthase (glutamine-hydrolyzing) (EC 6.3.5.11). Genes: cbiA (A8F95_10965, A0A1B9ANW8)
  cob(II)yrinate + 2 L-glutamine + 2 ATP + 2 H2O = cob(II)yrinate a,c diamide + 2 L-glutamate + 2 ADP + 2 phosphate + 2 H(+) [RHEA:26289]

Sub-pathway: adenosylcobalamin from cob(II)yrinate a,c-diamide
Step 2 of 7: corrinoid adenosyltransferase (EC 2.5.1.17). Genes: A8F95_13725 (A0A1B9AG43)
  2 cob(II)alamin + reduced [electron-transfer flavoprotein] + 2 ATP = 2 adenosylcob(III)alamin + 2 triphosphate + oxidized [electron-transfer flavoprotein] + 3 H(+) [RHEA:28671]
  2 cob(II)yrinate a,c diamide + reduced [electron-transfer flavoprotein] + 2 ATP = 2 adenosylcob(III)yrinate a,c-diamide + 2 triphosphate + oxidized [electron-transfer flavoprotein] + 3 H(+) [RHEA:11528]
Step 5 of 7: adenosylcobinamide-phosphate guanylyltransferase (EC 2.7.7.62); adenosylcobinamide kinase (EC 2.7.1.156). Genes: A8F95_13750 (A0A1B9AG36)
  adenosylcob(III)inamide phosphate + GTP + H(+) = adenosylcob(III)inamide-GDP + diphosphate [RHEA:22712]
  adenosylcob(III)inamide + ATP = adenosylcob(III)inamide phosphate + ADP + H(+) [RHEA:15769]
  adenosylcob(III)inamide + GTP = adenosylcob(III)inamide phosphate + GDP + H(+) [RHEA:15765]
Step 7 of 7: adenosylcobinamide-GDP ribazoletransferase (EC 2.7.8.26). Genes: cobS (A8F95_13740, A0A1B9AG32)
  alpha-ribazole 5'-phosphate + adenosylcob(III)inamide-GDP = adenosylcob(III)alamin 5'-phosphate + GMP + H(+) [RHEA:23560]
  alpha-ribazole + adenosylcob(III)inamide-GDP = adenosylcob(III)alamin + GMP + H(+) [RHEA:16049]

Not placed at a step:
Member: threonine-phosphate decarboxylase (EC 4.1.1.81). Genes: A8F95_13755 (A0A1B9AG39)
  O-phospho-L-threonine + H(+) = (R)-1-aminopropan-2-yl phosphate + CO2 [RHEA:11492]
Other members. Genes: cobD (A8F95_13760, A0A1B9AG35), A8F95_13730 (A0A1B9AG38), cobQ (A8F95_13745, A0A1B9AG44), A8F95_10995 (A0A1B9AMN9), A8F95_11000 (A0A1B9AMQ1), A8F95_10980 (A0A1B9AMV5), A8F95_10975 (A0A1B9AMW3), cbiM (A8F95_10950, A0A1B9AN07), A8F95_11010 (A0A1B9AN14), A8F95_10985 (A0A1B9AN56), cbiN (A8F95_10945, A0A1B9AN88)
